One subsystem of EMBL GEMs Chryseobacterium zeae DSM 27623, a genome-scale metabolic model of Chryseobacterium zeae DSM 27623: 5 reactions and 8 genes.
The model file names no subsystems; reactions are grouped by the subsystem or pathway that their identifiers have in BiGG, VMH, KEGG or MetaCyc, so a group may be only a fragment of its pathway.

- Dihydroxyacetone phosphate => Methylglyoxal + Phosphate in the cytosol. Methylglyoxal synthase (EC 4.2.3.3), encoded by WP_074233350.1 (can also be spontaneous).
- H+ + Methylglyoxal + NADPH => Acetol + NADP+ in the cytosol. Aldose reductase (methylglyoxal) (EC 1.1.1.-), encoded by WP_074236712.1.
- H+ + Methylglyoxal + NADPH => L-Lactaldehyde + NADP+ in the cytosol. L-Lactaldehyde:NADP+ 1-oxidoreductase (EC 1.2.1.49), encoded by WP_074232983.1.
- Reduced glutathione + Methylglyoxal => (R)-S-Lactoylglutathione in the cytosol. Lactoylglutathione lyase (EC 4.4.1.5), encoded by WP_074233947.1 or WP_074233949.1 or WP_074235268.1.
- H2O + (R)-S-Lactoylglutathione => Reduced glutathione + H+ + D-Lactate in the cytosol. Hydroxyacylglutathione hydrolase (EC 3.1.2.6), encoded by WP_074236012.1 or WP_074236137.1.

Genes: WP_074236712.1, WP_074236012.1, WP_074236137.1, WP_074232983.1, WP_074233947.1, WP_074233949.1, WP_074235268.1, WP_074233350.1

Subsystem: Methylglyoxal Metabolism